A KEGG organism pathway
Organism: Bradyrhizobium xenonodulans (Prokaryotes > Bacteria > Alphaproteobacteria > Bradyrhizobium)
The steps and any description are KEGG's general ones. This genome's genes are matched to them by orthology.
Only part of this genome's gene assignments is listed here.

Reaction sequence 1:
(1) L-Serine => O-Acetyl-L-serine. L-Serine + Acetyl-CoA <=> O-Acetyl-L-serine + CoA (R00586, EC 2.3.1.30). Catalysed by serine O-acetyltransferase: cysE (I3J27_24025).
(2) O-Acetyl-L-serine + Hydrogen sulfide => L-Cysteine. O-Acetyl-L-serine + Hydrogen sulfide <=> L-Cysteine + Acetate (R00897, EC 2.5.1.47). Catalysed by cysteine synthase: I3J27_02670, I3J27_18645.

Reaction sequence 2 (genes listed for only part of it):
(1) Sulfate <=> Adenylyl sulfate. ATP + Sulfate <=> Diphosphate + Adenylyl sulfate (R00529, EC 2.7.7.4). Catalysed by bifunctional enzyme CysN/CysC: cysC (I3J27_01275), cysN (I3J27_34365), cysC (I3J27_35585).
(2) Adenylyl sulfate => 3'-Phosphoadenylyl sulfate. ATP + Adenylyl sulfate <=> ADP + 3'-Phosphoadenylyl sulfate (R00509, EC 2.7.1.25). Catalysed by bifunctional enzyme CysN/CysC: cysC, cysN.
(3) 3'-Phosphoadenylyl sulfate => Sulfite. Reaction R02021.
(4) Sulfite <=> Hydrogen sulfide. Reaction R00858 or R00859.

Further reactions:
- 3-(Methylthio)propanoate => 3-(Methylthio)propanoyl-CoA. ATP + 3-(Methylthio)propanoate + CoA <=> AMP + Diphosphate + 3-(Methylthio)propanoyl-CoA (R10820, EC 6.2.1.44). Catalysed by 3-(methylthio)propionyl---CoA ligase: I3J27_19030.
- Thiosulfate => Sulfate. Thiosulfate + 5 H2O + 8 Ferricytochrome c <=> 2 Sulfate + 8 Ferrocytochrome c + 10 H+ (R10151). Catalysed by L-cysteine S-thiosulfotransferase: soxA (I3J27_09970), soxA (I3J27_37930); L-cysteine S-thiosulfotransferase: soxX (I3J27_09985), soxX (I3J27_37915); S-sulfosulfanyl-L-cysteine sulfohydrolase: soxB (I3J27_37940); sulfane dehydrogenase subunit SoxC: soxC (I3J27_26590); sulfur-oxidizing protein SoxZ: soxZ (I3J27_09975), soxZ (I3J27_37925).
- Methanethiol => Dimethyl sulfide. S-Adenosyl-L-methionine + Methanethiol <=> S-Adenosyl-L-homocysteine + Dimethyl sulfide (R11546, EC 2.1.1.334). Catalysed by methanethiol S-methyltransferase: I3J27_24750.
- Thiosulfate => Sulfite. Thiosulfate + Cyanide ion <=> Sulfite + Thiocyanate (R01931, EC 2.8.1.1). Catalysed by thiosulfate/3-mercaptopyruvate sulfurtransferase: sseA (I3J27_28945).
- Alkanesulfonate => Sulfite. Alkanesulfonate + Reduced FMN + Oxygen <=> Aldehyde + FMN + Sulfite + H2O (R07210, EC 1.14.14.5). Catalysed by alkanesulfonate monooxygenase: ssuD (I3J27_31060).
- Dimethyl sulfone => Methanesulfonic acid. Dimethyl sulfone + 2 Reduced FMN + 2 Oxygen <=> Methanesulfonic acid + Formaldehyde + 2 FMN + 2 H2O (R10203, EC 1.14.14.35). Catalysed by dimethylsulfone monooxygenase: sfnG (I3J27_33200).
- Methanesulfonic acid => Sulfite. Methanesulfonic acid + Reduced FMN + Oxygen <=> FMN + Sulfite + H2O + Formaldehyde (R10206, EC 1.14.14.34, 1.14.14.5). Catalysed by alkanesulfonate monooxygenase: ssuD.

Other genes on the map:
- I3J27_35535: sulfate ABC transporter ATP-binding protein [K02045; EC 7.3.2.3]
- cysT (I3J27_35545): sulfate ABC transporter permease subunit CysT [K02046]
- cysW (I3J27_35540): sulfate ABC transporter permease subunit CysW [K02047]
- I3J27_02300: ABC transporter substrate-binding protein [K15553]
- I3J27_12140: ABC transporter substrate-binding protein [K15553]
- I3J27_12370: ABC transporter substrate-binding protein [K15553]
- I3J27_27900: ABC transporter substrate-binding protein [K15553]
- I3J27_31065: sulfonate ABC transporter substrate-binding protein [K15553]
- I3J27_31070: aliphatic sulfonate ABC transporter substrate-binding protein [K15553]
- I3J27_38415: aliphatic sulfonate ABC transporter substrate-binding protein [K15553]
- I3J27_02310: ABC transporter permease [K15554]
- I3J27_12150: ABC transporter permease [K15554]
- I3J27_12365: ABC transporter permease [K15554]
- I3J27_27910: ABC transporter permease [K15554]
- ssuC (I3J27_31055): aliphatic sulfonate ABC transporter permease SsuC [K15554]
- I3J27_38410: ABC transporter permease [K15554]
- I3J27_02305: ABC transporter ATP-binding protein [K15555; EC 7.6.2.14]
- I3J27_12145: ABC transporter ATP-binding protein [K15555; EC 7.6.2.14]
- I3J27_12360: ABC transporter ATP-binding protein [K15555; EC 7.6.2.14]
- I3J27_27915: ABC transporter ATP-binding protein [K15555; EC 7.6.2.14]
- I3J27_31050: ATP-binding cassette domain-containing protein [K15555; EC 7.6.2.14]
- I3J27_38405: ABC transporter ATP-binding protein [K15555; EC 7.6.2.14]
- I3J27_35550: sulfate ABC transporter substrate-binding protein [K23163]

The pathway described above: Sulfur metabolism - Bradyrhizobium xenonodulans
KEGG pathway bxn00920
Class: Metabolism > Energy metabolism

Modules complete in this genome:
- Cysteine biosynthesis, serine => cysteine (M00021)
- Assimilatory sulfate reduction, sulfate => H2S (M00176)
- Sulfur oxidation, SOX system, thiosulfate => sulfate (M00595)
